A KEGG organism pathway
Organism: Metamycoplasma faucium (Prokaryotes > Bacteria > Mycoplasmatota > Metamycoplasma)
Derived from the reference map by orthology, which does not show that the pathway is active here.
Only part of this genome's gene assignments is listed here.

Reactions:
  sn-Glycerol 3-phosphate <=> Glycerone phosphate. sn-Glycerol 3-phosphate + NAD+ <=> Glycerone phosphate + NADH + H+ (R00842, EC 1.1.1.94). Catalysed by glycerol-3-phosphate dehydrogenase (NAD(P)+): LQ356_02340.
  sn-Glycerol 3-phosphate <=> Glycerone phosphate. sn-Glycerol 3-phosphate + NADP+ <=> Glycerone phosphate + NADPH + H+ (R00844, EC 1.1.1.94). Catalysed by glycerol-3-phosphate dehydrogenase (NAD(P)+): LQ356_02340.
  sn-Glycerol 3-phosphate => 1-Acyl-sn-glycerol 3-phosphate. Acyl phosphate + sn-Glycerol 3-phosphate <=> 1-Acyl-sn-glycerol 3-phosphate + Orthophosphate (R12241, EC 2.3.1.275). Catalysed by acyl phosphate:glycerol-3-phosphate acyltransferase: plsY (LQ356_00985).
  CDP-diacylglycerol => Phosphatidylglycerophosphate. CDP-diacylglycerol + sn-Glycerol 3-phosphate <=> CMP + Phosphatidylglycerophosphate (R01801, EC 2.7.8.5). Catalysed by CDP-diacylglycerol---glycerol-3-phosphate 3-phosphatidyltransferase: pgsA (LQ356_03390).

Name of this pathway: Glycerophospholipid metabolism - Metamycoplasma faucium
KEGG pathway mfau00564
Class: Metabolism > Lipid metabolism
